S-adenosyl-L-methionine biosynthesis in Picathartes gymnocephalus

Class: Amino-acid biosynthesis. Proteins placed by automatic annotation (unreviewed entries).

Sub-pathway: S-adenosyl-L-methionine from L-methionine
Step 1 of 1: methionine adenosyltransferase (EC 2.5.1.6). Genes: Mat1a (PICGYM_R07971, A0A851B5S1), Mat2a (PICGYM_R01743, A0A851BT05)
  L-methionine + ATP + H2O = S-adenosyl-L-methionine + phosphate + diphosphate [RHEA:21080]

Not placed at a step:
Other members. Genes: Mat2b (PICGYM_R13543, A0A851BN83)
